Escherichia coli FORC_082

Carbohydrate-active enzymes of this genome, by CAZy family (locus or protein name [GenBank protein]).
Taxonomy ID: 562
Lineage: cellular organisms; Bacteria; Pseudomonadati; Pseudomonadota; Gammaproteobacteria; Enterobacterales; Enterobacteriaceae; Escherichia
Glycoside Hydrolases (GH) in 53 proteins; GlycosylTransferases (GT) in 44 proteins; Carbohydrate Esterases (CE) in 6 proteins; Carbohydrate-Binding Modules (CBM) in 9 proteins

GH1
  FORC82_0950 [QAZ70641.1]
  FORC82_4812 [QAZ74503.1]
  FORC82_1130 [QAZ70821.1]
GH2
  FORC82_0686 [QAZ70377.1]
  FORC82_3703 [QAZ73394.1]
  FORC82_2302 [QAZ71993.1]
GH3
  FORC82_2851 [QAZ72542.1]
  FORC82_1718 [QAZ71409.1]
GH4
  FORC82_4372 [QAZ74063.1]
  FORC82_2176 [QAZ71867.1]
  FORC82_0022 [QAZ69713.1]
GH8
  FORC82_0217 [QAZ69908.1]
GH13
  FORC82_1965 [QAZ71656.1]
  FORC82_3650 (fragment) [QAZ73341.1]
  FORC82_4246 (fragment) [QAZ73937.1]
  FORC82_4247 (fragment) [QAZ73938.1]
  FORC82_0164 [QAZ69855.1]
GH19
  FORC82_4111 [QAZ73802.1]
GH23
  FORC82_2729 [QAZ72420.1]
  FORC82_4056 [QAZ73747.1]
  FORC82_0886 [QAZ70577.1]
  FORC82_1257 [QAZ70948.1]
GH23+CBM50+CBM50
  FORC82_3831 [QAZ73522.1]
GH24
  FORC82_2802 [QAZ72493.1]
  FORC82_2368 [QAZ72059.1]
  FORC82_3496 (fragment) [QAZ73187.1]
  FORC82_2562 (fragment) [QAZ72253.1]
GH25
  FORC82_1750 [QAZ71441.1]
GH31
  FORC82_4637 [QAZ74328.1]
  FORC82_0080 [QAZ69771.1]
  FORC82_0071 [QAZ69762.1]
GH37
  FORC82_2725 [QAZ72416.1]
  FORC82_0230 [QAZ69921.1]
GH38
  FORC82_3305 [QAZ72996.1]
GH63
  FORC82_0682 [QAZ70373.1]
GH73
  FORC82_2877 [QAZ72568.1]
GH77
  FORC82_0341 [QAZ70032.1]
GH102
  FORC82_1027 [QAZ70718.1]
GH103
  FORC82_1146 [QAZ70837.1]
GH104
  FORC82_1786 [QAZ71477.1]
GH186
  FORC82_2912 [QAZ72603.1]
  FORC82_2526 [QAZ72217.1]
GHnc
  FORC82_p519 (fragment) [QAZ75040.1]
  FORC82_p526 [QAZ75047.1]
  FORC82_p616 [QAZ75137.1]
  FORC82_p005 [QAZ74526.1]
  FORC82_0165 [QAZ69856.1]
  FORC82_2861 [QAZ72552.1]
GT1
  FORC82_p423 [QAZ74944.1]
GT2
  FORC82_1483 [QAZ71174.1]
  FORC82_1831 [QAZ71522.1]
  FORC82_2936 [QAZ72627.1]
  FORC82_2911 [QAZ72602.1]
  FORC82_1856 [QAZ71547.1]
  FORC82_1859 [QAZ71550.1]
  FORC82_1827 [QAZ71518.1]
  FORC82_0215 [QAZ69906.1]
  FORC82_1582 [QAZ71273.1]
  FORC82_0112 [QAZ69803.1]
  FORC82_0119 [QAZ69810.1]
GT4
  FORC82_0106 [QAZ69797.1]
  FORC82_4201 (fragment) [QAZ73892.1]
  FORC82_1829 [QAZ71520.1]
  FORC82_1836 [QAZ71527.1]
  FORC82_1843 [QAZ71534.1]
GT5
  FORC82_0328 [QAZ70019.1]
GT8
  FORC82_0111 [QAZ69802.1]
  FORC82_0108 [QAZ69799.1]
  FORC82_0109 [QAZ69800.1]
GT9
  FORC82_0105 [QAZ69796.1]
  FORC82_0114 [QAZ69805.1]
  FORC82_0115 [QAZ69806.1]
GT19
  FORC82_3856 [QAZ73547.1]
GT20
  FORC82_1998 [QAZ71689.1]
GT26
  FORC82_4744 [QAZ74435.1]
GT28
  FORC82_3954 [QAZ73645.1]
GT30
  FORC82_0104 [QAZ69795.1]
GT35
  FORC82_0329 [QAZ70020.1]
  FORC82_0340 [QAZ70031.1]
GT51
  FORC82_1300 [QAZ70991.1]
  FORC82_0363 [QAZ70054.1]
  FORC82_3891 [QAZ73582.1]
  FORC82_0552 [QAZ70243.1]
GT56
  FORC82_4746 [QAZ74437.1]
GT83
  FORC82_1579 [QAZ71270.1]
GT107+GT107
  FORC82_0799 [QAZ70490.1]
GT119
  FORC82_3407 [QAZ73098.1]
  FORC82_3955 [QAZ73646.1]
GT120
  FORC82_4745 [QAZ74436.1]
GT121
  FORC82_0113 [QAZ69804.1]
GT132
  FORC82_1855 [QAZ71546.1]
GTnc
  FORC82_0795 [QAZ70486.1]
CE4+GH153
  FORC82_2935 [QAZ72626.1]
CE8
  FORC82_3267 [QAZ72958.1]
CE9
  FORC82_0624 [QAZ70315.1]
  FORC82_3364 [QAZ73055.1]
CE11
  FORC82_3948 [QAZ73639.1]
CEnc
  FORC82_2177 [QAZ71868.1]
CBM5+CBM5+CBM5+CBM5+CBM5+GH18
  FORC82_0426 [QAZ70117.1]
CBM34+GH13
  FORC82_3651 (fragment) [QAZ73342.1]
CBM48+GH13
  FORC82_0325 [QAZ70016.1]
  FORC82_0326 [QAZ70017.1]
CBM50
  FORC82_1180 [QAZ70871.1]
  FORC82_1103 [QAZ70794.1]
  FORC82_2037 [QAZ71728.1]
  FORC82_0990 [QAZ70681.1]